Methylglyoxal degradation in Anopheles coluzzii

Class: Secondary metabolite metabolism. Proteins placed by automatic annotation (unreviewed entries).

Other members. Genes: ACON012071 (A0A6E8W4A1)
